Methionine biosynthesis in Actinacidiphila bryophytorum DS3

Genome GCF_024927965.1 (Actinomycetota); 6 of 10 orthologous groups present.

- ThrA, Homoserine dehydrogenase (COG0460; EC 1.1.1.3): NYE86_RS27940 (WP_259441374.1, 449 aa)
  (1) L-homoserine + NAD(+) = L-aspartate 4-semialdehyde + NADH + H(+). (2) L-homoserine + NADP(+) = L-aspartate 4-semialdehyde + NADPH + H(+)
- MetC, Cystathionine gamma-synthase (COG0626; EC 2.5.1.48): NYE86_RS15900 (WP_259439385.1, 377 aa), NYE86_RS30270 (WP_259441747.1, 380 aa), NYE86_RS35820 (WP_265935547.1, 393 aa)
  O-succinyl-L-homoserine + L-cysteine = L,L-cystathionine + succinate + H(+)
- MetE, Methionine synthase II (cobalamin-independent) (COG0620; EC 2.1.1.14): NYE86_RS19610 (WP_259440017.1, 772 aa), NYE86_RS27330 (WP_265935538.1, 334 aa)
  5-methyltetrahydropteroyltri-L-glutamate + L-homocysteine = tetrahydropteroyltri-L-glutamate + L-methionine
- MetH1, Methionine synthase I (cobalamin-dependent), methyltransferase domain (COG0646; EC 2.1.1.13): NYE86_RS11445 (WP_259438688.1, 1173 aa)
  (6S)-5-methyl-5,6,7,8-tetrahydrofolate + L-homocysteine = (6S)-5,6,7,8-tetrahydrofolate + L-methionine
- MetH2, Methionine synthase I, cobalamin-binding domain (COG1410; EC 2.1.1.13): NYE86_RS11445 (WP_259438688.1, 1173 aa)
  (6S)-5-methyl-5,6,7,8-tetrahydrofolate + L-homocysteine = (6S)-5,6,7,8-tetrahydrofolate + L-methionine
- MetK, S-adenosylmethionine synthetase (COG0192; EC 2.5.1.6): NYE86_RS12455 (WP_259438843.1, 407 aa)
  L-methionine + ATP + H2O = S-adenosyl-L-methionine + phosphate + diphosphate
Not found in this genome: MetA (COG1897), MET2 (COG2021), MET17 (COG2873), MetK2 (COG1812)
